Tetrahydrobiopterin biosynthesis in Parastrongyloides trichosuri

Class: Cofactor biosynthesis. Proteins placed by automatic annotation (unreviewed entries).

Other members. Genes: A0A0N4ZN83
